Aromatic Compound degradation in Polaromonas naphthalenivorans CJ2
Subsystem of EMBL GEMs Polaromonas naphthalenivorans CJ2, a genome-scale metabolic model of Polaromonas naphthalenivorans CJ2. It holds 5 reactions and 2 genes.
The model file names no subsystems; reactions are grouped by the subsystem or pathway that their identifiers have in BiGG, VMH, KEGG or MetaCyc, so a group may be only a fragment of its pathway.

1. Benzoate CoA ligase (BCOALIG), EC 6.2.1.25
   ATP + CoA + 4 H+ + Benzoate => AMP + Diphosphate + Benzoyl-CoA  (cytosol)
   Genes: WP_011802321.1

2. Benzoylsuccinyl-CoA thiolase (BSCT)
   CoA + 4 H+ + O-Succinylbenzoyl-CoA <=> Succinyl-CoA + Benzoyl-CoA  (cytosol)

3. Succinyl:4-hydroxybenzoate CoA transferase (SUCBZT2)
   4-Hydroxybenzoate + Succinyl-CoA <=> Succinate + 4 hydroxybenoyl CoA  (cytosol)

4. VNDH 2 (VNDH_2), EC 1.2.1.64
   H2O + NAD+ + 4-Hydroxybenzaldehyde => 4-Hydroxybenzoate + 2 H+ + NADH  (cytosol)
   Genes: WP_011803197.1

5. 4-hydroxybenzoate--coenzyme A ligase (BCOALIG2), EC 6.2.1.27
   4-Hydroxybenzoate + ATP + CoA => AMP + Diphosphate + 4 hydroxybenoyl CoA  (cytosol)
   Genes: WP_011802321.1

Genes: WP_011802321.1, WP_011803197.1